Valine, leucine and isoleucine biosynthesis - Bombiscardovia nodaiensis
KEGG pathway bnk00290
Organism: Bombiscardovia nodaiensis (Prokaryotes > Bacteria > Actinomycetota > Bombiscardovia)
Derived from the reference map by orthology, which does not show that the pathway is active here.
Only part of this genome's gene assignments is listed here.
Class: Metabolism > Amino acid metabolism

Reactions:
- Pyruvate => (S)-2-Acetolactate. (S)-2-Acetolactate + CO2 <=> 2 Pyruvate (R00226, EC 2.2.1.6). Catalysed by acetolactate synthase I/II/III large subunit: KIM372_07340, ilvB (KIM372_14200); acetolactate synthase I/III small subunit: ilvH (KIM372_14210).
- 3-Methyl-2-oxobutanoic acid => L-Valine. L-Valine + 2-Oxoglutarate <=> 3-Methyl-2-oxobutanoic acid + L-Glutamate (R01214, EC 2.6.1.42). Catalysed by branched-chain amino acid aminotransferase: ilvE (KIM372_10040).
- 2-Oxobutanoate => (S)-2-Aceto-2-hydroxybutanoate. Pyruvate + 2-Oxobutanoate <=> (S)-2-Aceto-2-hydroxybutanoate + CO2 (R08648, EC 2.2.1.6). Catalysed by acetolactate synthase I/II/III large subunit: KIM372_07340, ilvB; acetolactate synthase I/III small subunit: ilvH.
- (S)-3-Methyl-2-oxopentanoic acid => L-Isoleucine. L-Isoleucine + 2-Oxoglutarate <=> (S)-3-Methyl-2-oxopentanoic acid + L-Glutamate (R02199, EC 2.6.1.42). Catalysed by branched-chain amino acid aminotransferase: ilvE.
- L-Leucine <=> 4-Methyl-2-oxopentanoate. L-Leucine + 2-Oxoglutarate <=> 4-Methyl-2-oxopentanoate + L-Glutamate (R01090, EC 2.6.1.42). Catalysed by branched-chain amino acid aminotransferase: ilvE.
